Siroheme biosynthesis in Pseudonocardia kunmingensis

Class: Porphyrin-containing compound metabolism. Proteins placed by automatic annotation (unreviewed entries).

Sub-pathway: sirohydrochlorin from precorrin-2
Step 1 of 1: precorrin-2 dehydrogenase (EC 1.3.1.76). Genes: FB558_0936 (A0A543DXX0)
  precorrin-2 + NAD(+) = sirohydrochlorin + NADH + 2 H(+) [RHEA:15613]
